Type III secretion system in Pseudobutyrivibrio xylanivorans MA3014

Genome GCF_008935055.1 (Clostridia); 6 of 37 orthologous groups present.

- FlgN, Flagellar biosynthesis/type III secretory pathway chaperone FlgN (COG3418): FXF36_RS03600 (WP_151622516.1, 170 aa)
- MltE, Lytic murein transglycosylase or regulatory protein (may contain LysM/invasin domain), includes type III secretion system proteins IagB/IpgF/YsaH (COG0741): FXF36_RS16800 (WP_151622371.1, 227 aa)
- SctL, Flagellar biosynthesis/Type III secretion system stator protein FliH/YscL/OrgB/HrpE, SctL family (COG1317): FXF36_RS11685 (WP_167511378.1, 298 aa)
- SctN, Flagellar biosynthesis/Type III secretion system ATPase FliI/YscN/InvC/EscN, SctN family (COG1157): FXF36_RS11690 (WP_151625777.1, 430 aa)
- SctQ, Flagellar biosynthesis/Type III secretion system protein FliN/YscQ/SpaO/HrcQ, SctQ family (COG1886): FXF36_RS11745 (WP_151624312.1, 388 aa)
- YlqH, Type III secretion system substrate exporter, FlhB-like (COG2257): FXF36_RS12105 (WP_151624434.1, 96 aa)
Not found in this genome: LcrH (COG6021), LcrQ (COG6030), SctA (COG6009), SctB (COG6010), SctD (COG6011), SctE (COG5613), SctF (COG6012), SctG (COG3126), SctI (COG6013), SctJ (COG4669), SctK (COG6014), SctO (COG6015), SctP (COG6016), SctR (COG4790), SctS (COG4794), SctT (COG4791), SctU (COG4792), SctV (COG4789), SctW (COG6017), SycN (COG6023), TyeA (COG6024), YopE (COG6025), YopH (COG5599), YopM (COG4886), YopP (COG6026), YopR (COG6028), YopT (COG6029), YscB (COG6020), YscE (COG6019), YscG (COG6018), YscX (COG6022)
